FAD biosynthesis in Candidatus Vesicomyidisocius calyptogenae

Class: Cofactor biosynthesis. Proteins placed by automatic annotation (unreviewed entries).

Sub-pathway: FAD from FMN
Step 1 of 1: FAD synthase (EC 2.7.7.2); riboflavin kinase (EC 2.7.1.26). Genes: ribF (COSY_0016, A5CY20)
  FMN + ATP + H(+) = FAD + diphosphate [RHEA:17237]
  riboflavin + ATP = FMN + ADP + H(+) [RHEA:14357]
